Pathway: Carbon fixation pathways in prokaryotes - Thiothrix unzii
KEGG pathway tun00720
Organism: Thiothrix unzii (Prokaryotes > Bacteria > other Gammaproteobacteria > Thiothrix)
Genes are placed on KEGG's reference pathway by orthology. The organism may not use every step.
Only part of this genome's gene assignments is listed here.
Class: Metabolism > Energy metabolism

[Phosphate acetyltransferase-acetate kinase pathway, acetyl-CoA => acetate (module M00579, complete in this genome)]
(1) Acetyl-CoA <=> Acetyl phosphate. Acetyl-CoA + Orthophosphate <=> CoA + Acetyl phosphate (R00230, EC 2.3.1.8). Catalysed by phosphate acetyltransferase: pta (J9260_10250).
(2) Acetyl phosphate <=> Acetate. ATP + Acetate <=> ADP + Acetyl phosphate (R00315, EC 2.7.2.1). Catalysed by acetate kinase: J9260_10245.

[Reductive citrate cycle (Arnon-Buchanan cycle) (module M00173, partly present)]
(1) Acetyl-CoA => Pyruvate. 2 Reduced ferredoxin + Acetyl-CoA + CO2 + 2 H+ <=> 2 Oxidized ferredoxin + Pyruvate + CoA (R01196, EC 1.2.7.1). Catalysed by pyruvate-ferredoxin/flavodoxin oxidoreductase: J9260_00510. Alternatively: Pyruvate + CoA + Oxidized flavodoxin <=> Acetyl-CoA + CO2 + Reduced flavodoxin (R10866, EC 1.2.8.1). Catalysed by pyruvate-ferredoxin/flavodoxin oxidoreductase: J9260_00510.
(2) Pyruvate => Phosphoenolpyruvate. ATP + Pyruvate + H2O <=> AMP + Phosphoenolpyruvate + Orthophosphate (R00199, EC 2.7.9.2). Catalysed by pyruvate, water dikinase: ppsA (J9260_04110).
(3) Phosphoenolpyruvate => Oxaloacetate. Orthophosphate + Oxaloacetate <=> H2O + Phosphoenolpyruvate + CO2 (R00345, EC 4.1.1.31). Catalysed by phosphoenolpyruvate carboxylase: ppc (J9260_12740).
Alternative to steps 2-3: Pyruvate => Oxaloacetate. ATP + Pyruvate + HCO3- <=> ADP + Orthophosphate + Oxaloacetate (R00344, EC 6.4.1.1). Catalysed by pyruvate carboxylase: J9260_05255.
(4) Oxaloacetate => (S)-Malate. Reaction R00342.
(5) (S)-Malate <=> Fumarate. (S)-Malate <=> Fumarate + H2O (R01082, EC 4.2.1.2). Catalysed by fumarate hydratase, class I: J9260_08450.
(6) Fumarate <=> Succinate. Quinone + Succinate <=> Hydroquinone + Fumarate (R02164, EC 1.3.5.1). Catalysed by succinate dehydrogenase flavoprotein subunit: J9260_03840; succinate dehydrogenase iron-sulfur subunit: J9260_03835; succinate dehydrogenase cytochrome b subunit: sdhC (J9260_03850); succinate dehydrogenase membrane anchor subunit: sdhD (J9260_03845), sdhD (J9260_14340).
(7) Succinate => Succinyl-CoA. ATP + Succinate + CoA <=> ADP + Orthophosphate + Succinyl-CoA (R00405, EC 6.2.1.5). Catalysed by succinyl-CoA synthetase alpha subunit: sucD (J9260_03895); succinyl-CoA synthetase beta subunit: sucC (J9260_03890).
(8) Succinyl-CoA => 2-Oxoglutarate. Reaction R01197.
(9) 2-Oxoglutarate => Isocitrate. Isocitrate + NADP+ <=> 2-Oxoglutarate + CO2 + NADPH + H+ (R00267, EC 1.1.1.42). Catalysed by isocitrate dehydrogenase: J9260_01815, icd (J9260_08420), J9260_10155.
(10) Isocitrate => cis-Aconitate. Isocitrate <=> cis-Aconitate + H2O (R01900, EC 4.2.1.3). Catalysed by aconitate hydratase 2 / 2-methylisocitrate dehydratase: acnB (J9260_03905).
(11) cis-Aconitate => Citrate. Citrate <=> cis-Aconitate + H2O (R01325, EC 4.2.1.3). Catalysed by aconitate hydratase 2 / 2-methylisocitrate dehydratase: acnB.
(12) Citrate => (3S)-Citryl-CoA. Reaction R01322.
(13) (3S)-Citryl-CoA => Oxaloacetate + Acetyl-CoA. Reaction R00354.

[Further reactions]
Acetyl-CoA => Malonyl-CoA. ATP + Acetyl-CoA + HCO3- <=> ADP + Orthophosphate + Malonyl-CoA (R00742, EC 6.4.1.2). Catalysed by acetyl-CoA carboxylase, biotin carboxylase subunit: accC (J9260_05420); acetyl-CoA carboxylase carboxyl transferase subunit alpha: J9260_07315; acetyl-CoA carboxylase carboxyl transferase subunit beta: J9260_12995; acetyl-CoA carboxylase biotin carboxyl carrier protein: J9260_05425.
Acetoacetyl-CoA => Acetyl-CoA. 2 Acetyl-CoA <=> CoA + Acetoacetyl-CoA (R00238, EC 2.3.1.9). Catalysed by acetyl-CoA C-acetyltransferase: J9260_11010.
10-Formyltetrahydrofolate => 5,10-Methenyltetrahydrofolate. 5,10-Methenyltetrahydrofolate + H2O <=> 10-Formyltetrahydrofolate + H+ (R01655, EC 3.5.4.9). Catalysed by methylenetetrahydrofolate dehydrogenase (NADP+) / methenyltetrahydrofolate cyclohydrolase: folD (J9260_04100).
5,10-Methenyltetrahydrofolate => 5,10-Methylenetetrahydrofolate. 5,10-Methylenetetrahydrofolate + NADP+ <=> 5,10-Methenyltetrahydrofolate + NADPH (R01220, EC 1.5.1.5). Catalysed by methylenetetrahydrofolate dehydrogenase (NADP+) / methenyltetrahydrofolate cyclohydrolase: folD.
5,10-Methylenetetrahydrofolate => 5-Methyltetrahydrofolate. 5-Methyltetrahydrofolate + NAD+ <=> 5,10-Methylenetetrahydrofolate + NADH + H+ (R07168, EC 1.5.1.54). Catalysed by methylenetetrahydrofolate reductase (NADH): metF (J9260_14520).
Acetate => Acetyl-CoA. ATP + Acetate + CoA <=> AMP + Diphosphate + Acetyl-CoA (R00235, EC 6.2.1.1). Catalysed by acetyl-CoA synthetase: acs (J9260_17590).

[Modules complete in this genome]
Phosphate acetyltransferase-acetate kinase pathway, acetyl-CoA => acetate (M00579)
